Gluconeogenesis in Candidatus Entotheonella gemina

Class: Carbohydrate biosynthesis. Proteins placed by automatic annotation (unreviewed entries).

Member: triose-phosphate isomerase (EC 5.3.1.1). Genes: tpiA (ETSY2_25205, W4M4E9)
  D-glyceraldehyde 3-phosphate = dihydroxyacetone phosphate [RHEA:18585]
Member: phosphoenolpyruvate carboxykinase (ATP) (EC 4.1.1.49). Genes: pckA (ETSY2_24520, W4M4Q0)
  oxaloacetate + ATP = phosphoenolpyruvate + ADP + CO2 [RHEA:18617]
